One subsystem of Path2Models BMID000000141104, a genome-scale metabolic model of Sorghum bicolor: 1 reaction and 2 genes.
The model assigns no subsystems; reactions are grouped by the KEGG pathway of their KEGG reaction, so a group may be only a fragment of its pathway. Arrows are two-way because the pipeline did not curate directions.

reaction | equation | compartment | EC | gene rule | PMID
R06883 | H2O + 1,2-bis(4-hydroxyphenyl)propan-2-ol + NAD(+) <-> H(+) + NADH(2-) + bisphenol A + dioxygen | intracellular | 1.14.-.- | SORBI_06g015320 or SORBI_10g027430 | -

Genes: SORBI_06g015320, SORBI_10g027430

Subsystem: Bisphenol degradation